# Quorum sensing - Gluconobacter thailandicus
KEGG pathway gti02024
Organism: Gluconobacter thailandicus (Prokaryotes > Bacteria > Alphaproteobacteria > Gluconobacter)
Derived from the reference map by orthology, which does not show that the pathway is active here.
Class: Cellular Processes > Cellular community - prokaryotes

Genes:
hfq (FXF46_01985): RNA chaperone Hfq [K03666]
trpE (FXF46_13960): anthranilate synthase component I [K01657; EC 4.1.3.27]
FXF46_13965: aminodeoxychorismate/anthranilate synthase component II [K01658; EC 4.1.3.27]
FXF46_09765: 3-deoxy-7-phosphoheptulonate synthase class II [K01626; EC 2.5.1.54]
FXF46_02960: PhzF family phenazine biosynthesis protein [K06998; EC 5.3.3.17]
FXF46_03130: extracellular solute-binding protein [K02055]
FXF46_03125: ABC transporter ATP-binding protein [K02052]
FXF46_04385: transcriptional repressor [K09823]
ribD (FXF46_05295): bifunctional diaminohydroxyphosphoribosylaminopyrimidine deaminase/5-amino-6-(5-phosphoribosylamino)uracil reductase RibD [K11752; EC 3.5.4.26, 1.1.1.193]
FXF46_01390: efflux transporter outer membrane subunit [K18139]
FXF46_01590: efflux transporter outer membrane subunit [K18139]
FXF46_03755: efflux transporter outer membrane subunit [K18139]
FXF46_07380: efflux transporter outer membrane subunit [K18139]
FXF46_12595: efflux transporter outer membrane subunit [K18139]
FXF46_02440: ABC transporter substrate-binding protein [K02035]
FXF46_09520: ABC transporter substrate-binding protein [K02035]
FXF46_11550: ABC transporter substrate-binding protein [K02035]
FXF46_11805: ABC transporter substrate-binding protein [K02035]
FXF46_13185: ABC transporter substrate-binding protein [K02035]
FXF46_02435: ABC transporter permease [K02033]
FXF46_07190: ABC transporter permease [K02033]
FXF46_11810: ABC transporter permease [K02033]
FXF46_13180: ABC transporter permease [K02033]
FXF46_02430: ABC transporter permease [K02034]
FXF46_07185: ABC transporter permease [K02034]
FXF46_11815: ABC transporter permease [K02034]
FXF46_13175: ABC transporter permease [K02034]
FXF46_02425: ABC transporter ATP-binding protein [K02031]
FXF46_07195: ABC transporter ATP-binding protein [K02031]
FXF46_11820: ABC transporter ATP-binding protein [K02031]
yidC (FXF46_09310): membrane protein insertase YidC [K03217]
secE (FXF46_06950): preprotein translocase subunit SecE [K03073]
secG (FXF46_13945): preprotein translocase subunit SecG [K03075]
secY (FXF46_01435): preprotein translocase subunit SecY [K03076]
yajC (FXF46_09160): preprotein translocase subunit YajC [K03210]
secA (FXF46_08750): preprotein translocase subunit SecA [K03070; EC 7.4.2.8]
ftsY (FXF46_02870): signal recognition particle-docking protein FtsY [K03110]
secB (FXF46_09955): protein-export chaperone SecB [K03071]
FXF46_13720: protein-export chaperone SecB [K03071]
FXF46_00400: signal recognition particle protein [K03106; EC 3.6.5.4]
FXF46_13260: alkaline phosphatase family protein [K01114; EC 3.1.4.3]
